Pathway: DNA replication - Morus notabilis
KEGG pathway mnt03030
Organism: Morus notabilis (Eukaryotes > Plants > Eudicots > Mulberry family)
Derived from the reference map by orthology, which does not show that the pathway is active here.
Only part of this genome's gene assignments is listed here.
Class: Genetic Information Processing > Replication and repair

Genes
21399695: DNA replication licensing factor MCM5 [K02209; EC 5.6.2.3]
21393072: DNA replication licensing factor MCM7 [K02210; EC 5.6.2.3]
21409547: DNA replication licensing factor MCM4 [K02212; EC 5.6.2.3]
21394316: DNA polymerase alpha catalytic subunit [K02320; EC 2.7.7.7]
21390153: DNA polymerase alpha subunit B [K02321]
21392351: DNA polymerase epsilon catalytic subunit A [K02324; EC 2.7.7.7]
21407831: DNA polymerase epsilon subunit B [K02325; EC 2.7.7.7]
21405152: DNA polymerase epsilon subunit 3 [K02326; EC 2.7.7.7]
112095305: DNA polymerase delta catalytic subunit-like [K02327; EC 2.7.7.7]
21403563: DNA polymerase delta catalytic subunit [K02327; EC 2.7.7.7]
21391287: DNA polymerase delta small subunit isoform X1 [K02328]
21400795: DNA polymerase I B, chloroplastic/mitochondrial [K02335; EC 2.7.7.7]
21391181: DNA replication licensing factor MCM2 [K02540; EC 5.6.2.3]
21404548: DNA replication licensing factor MCM3 [K02541; EC 5.6.2.3]
112091254: LOW QUALITY PROTEIN: DNA replication licensing factor MCM6 [K02542; EC 5.6.2.3]
21387404: DNA primase small subunit [K02684; EC 2.7.7.102]
21400452: DNA primase large subunit [K02685]
21405102: uncharacterized protein LOC21405102 [K03111]
21384550: uncharacterized protein LOC21384550 isoform X1 [K03504]
21386201: uncharacterized protein LOC21386201 [K03504]
21402579: DNA polymerase delta subunit 4 [K03505]
21405480: flap endonuclease 1 isoform X2 [K04799; EC 3.1.-.-]
21385458: proliferating cell nuclear antigen [K04802]
21404911: proliferating cell nuclear antigen [K04802]
112090334: replication protein A 70 kDa DNA-binding subunit A [K07466]
21390529: replication protein A 70 kDa DNA-binding subunit B [K07466]
21410755: replication protein A 70 kDa DNA-binding subunit A [K07466]
21387928: replication protein A 32 kDa subunit A isoform X1 [K10739]
21396051: replication protein A 32 kDa subunit B [K10739]
112091086: replication protein A 14 kDa subunit B-like isoform X1 [K10740]
21406632: DNA replication ATP-dependent helicase\/nuclease DNA2 [K10742; EC 5.6.2.3, 3.1.-.-]
21401339: ribonuclease H2 subunit A [K10743; EC 3.1.26.4]
21402782: ribonuclease H2 subunit B [K10744]
21401435: ribonuclease H2 subunit C [K10745]
21403526: DNA ligase 1 isoform X1 [K10747; EC 6.5.1.1, 6.5.1.6, 6.5.1.7]
21394655: replication factor C subunit 1 isoform X1 [K10754]
21393850: replication factor C subunit 2 [K10755]
21396557: replication factor C subunit 2 [K10755]
21384034: replication factor C subunit 3 [K10756]
21391900: uncharacterized protein LOC21391900 [K10756]
21392962: replication factor C subunit 3 [K10756]
21396544: replication factor C subunit 3 [K10756]
21406609: uncharacterized protein LOC21406609 [K10756]
